# Pinene, camphor and geraniol degradation - Jonesia denitrificans
KEGG pathway jde00907
Organism: Jonesia denitrificans (Prokaryotes > Bacteria > Actinomycetota > Jonesia)
Derived from the reference map by orthology, which does not show that the pathway is active here.
Class: Metabolism > Metabolism of terpenoids and polyketides

[Reactions]
  7-Methyl-3-oxo-6-octenoyl-CoA => 5-Methylhex-4-enoyl-CoA. 7-Methyl-3-oxo-6-octenoyl-CoA + CoA <=> 5-Methylhex-4-enoyl-CoA + Acetyl-CoA (R08091, EC 2.3.1.16). Catalysed by acetyl-CoA acyltransferase: Jden_1394.
  5-Methyl-3-oxo-4-hexenoyl-CoA => 3-Methylcrotonyl-CoA. 5-Methyl-3-oxo-4-hexenoyl-CoA + CoA <=> 3-Methylcrotonyl-CoA + Acetyl-CoA (R08095, EC 2.3.1.16). Catalysed by acetyl-CoA acyltransferase: Jden_1394.
